Threonine and Lysine Metabolism in Thermodesulfatator atlanticus DSM 21156
Subsystem of EMBL GEMs Thermodesulfatator atlanticus DSM 21156, a genome-scale metabolic model of Thermodesulfatator atlanticus DSM 21156. It holds 11 reactions and 11 genes.
The model file names no subsystems; reactions are grouped by the subsystem or pathway that their identifiers have in BiGG, VMH, KEGG or MetaCyc, so a group may be only a fragment of its pathway.

1. Aspartate kinase (ASPK), EC 2.7.2.4
   L-Aspartate + ATP <-> 4-Phospho-L-aspartate + ADP  (cytosol)
   Genes: WP_022854142.1

2. Aspartate-semialdehyde dehydrogenase (ASAD), EC 1.2.1.11
   L-Aspartate 4-semialdehyde + NADP+ + Phosphate <-> 4-Phospho-L-aspartate + H+ + NADPH  (cytosol)
   Genes: WP_022853273.1

3. Homoserine dehydrogenase (NADPH) (HSDy), EC 1.1.1.3
   L-Homoserine + NADP+ <-> L-Aspartate 4-semialdehyde + H+ + NADPH  (cytosol)
   Genes: WP_022854223.1

4. Dihydrodipicolinate synthase (DHDPS)
   L-Aspartate 4-semialdehyde + Pyruvate -> 2,3-Dihydrodipicolinate + H+ + 2 H2O  (cytosol)
   Genes: WP_022852929.1

5. Dihydrodipicolinate reductase (NADPH) (DHDPRy), EC 1.3.1.26
   2,3-Dihydrodipicolinate + H+ + NADPH -> NADP+ + 2,3,4,5-Tetrahydrodipicolinate  (cytosol)
   Genes: WP_022852927.1

6. Tetrahydrodipicolinate succinylase (THDPS), EC 2.3.1.117
   H2O + Succinyl-CoA + 2,3,4,5-Tetrahydrodipicolinate -> CoA + N-Succinyl-2-L-amino-6-oxoheptanedioate  (cytosol)

7. Succinyldiaminopimelate transaminase (SDPTA), EC 2.6.1.17
   2-Oxoglutarate + N-Succinyl-LL-2,6-diaminoheptanedioate <-> L-Glutamate + N-Succinyl-2-L-amino-6-oxoheptanedioate  (cytosol)
   Genes: WP_022853972.1

8. Succinyl-diaminopimelate desuccinylase (SDPDS), EC 3.5.1.18
   H2O + N-Succinyl-LL-2,6-diaminoheptanedioate -> LL-2,6-Diaminoheptanedioate + Succinate  (cytosol)
   Genes: WP_028845783.1

9. Diaminopimelate epimerase (DAPE), EC 5.1.1.7
   LL-2,6-Diaminoheptanedioate <-> Meso-2,6-Diaminoheptanedioate  (cytosol)
   Genes: WP_084677634.1

10. Diaminopimelate decarboxylase (DAPDC), EC 4.1.1.20
   Meso-2,6-Diaminoheptanedioate + H+ -> CO2 + L-Lysine  (cytosol)
   Genes: WP_022852931.1 or WP_022853085.1

11. Threonine synthase (THRS), EC 4.2.3.1
   H2O + O-Phospho-L-homoserine -> Phosphate + L-Threonine  (cytosol)
   Genes: WP_022854294.1